1-deoxy-D-xylulose 5-phosphate biosynthesis in Plasmodium falciparum 3D7

Class: Metabolic intermediate biosynthesis. Proteins placed by automatic annotation (unreviewed entries).

Other members. Genes: PF3D7_1337200 (Q8IDW0)
